Organism: Nitrosococcus wardiae. Proteins placed by automatic annotation (unreviewed entries).

Sub-pathway: GMP from XMP (L-Gln route)
Step 1 of 1: GMP synthase (glutamine-hydrolyzing) (EC 6.3.5.2). Genes: guaA (E3U44_03155, A0A4P7BWW9)
  XMP + L-glutamine + ATP + H2O = GMP + L-glutamate + AMP + diphosphate + 2 H(+) [RHEA:11680]

Pathway: GMP biosynthesis (purine metabolism) in Nitrosococcus wardiae.
